Tryptophan Metabolism (PW684913)

Organism: Fusobacterium periodonticum 1_1_41FAA
Category: Metabolic
Propagated by homology from PW000815

Reactions among these elements:
1. 2-Aminoacrylic acid => 2-iminopropanoate
2. 2-iminopropanoate + Water + Hydrogen Ion => Ammonium + Pyruvic acid
3. NAD + Coenzyme A + Pyruvic acid => Acetyl-CoA + Carbon dioxide + NADH

Proteins:
Aminodeoxychorismate synthase; Transcriptional regulator; Tryptophan synthase beta chain; Membrane protein

Genes in the diagram:
HMPREF0400_02031, HMPREF0400_01716, HMPREF0400_00941

Compounds and other labels in the diagram:
(1S,2R)-1-C-(indol-3-yl)glycerol 3-phosphate; 1-(o-carboxyphenylamino)-1'-deoxyribulose 5'-phosphate; 2-Aminoacrylic acid; 2-Aminobenzoic acid; 2-iminopropanoate; Acetyl-CoA; Ammonium; Carbon dioxide; Chorismate; Coenzyme A; D-Glutamine; D-Glyceraldehyde 3-phosphate; Hydrogen Ion; Indole; L-Glutamic acid; L-Glutamine; L-Serine; L-Tryptophan;  N-(5-phosphoribosyl)-anthranilate; NAD; NADH; Phosphoribosyl pyrophosphate; Protein; Pyrophosphate; Pyruvic acid; transcriptional regulator; Water

Description:
The biosynthesis of L-tryptophan begins with L-glutamine interacting with a chorismate through a anthranilate synthase which results in a L-glutamic acid, a pyruvic acid, a hydrogen ion and a 2-aminobenzoic acid. The aminobenzoic acid interacts with a phosphoribosyl pyrophosphate through an anthranilate synthase component II resulting in a pyrophosphate and a N-(5-phosphoribosyl)-anthranilate. The latter compound is then metabolized by an indole-3-glycerol phosphate synthase / phosphoribosylanthranilate isomerase resulting in a 1-(o-carboxyphenylamino)-1-deoxyribulose 5'-phosphate. This compound then interacts with a hydrogen ion through a indole-3-glycerol phosphate synthase / phosphoribosylanthranilate isomerase resulting in the release of carbon dioxide, a water molecule and a (1S,2R)-1-C-(indol-3-yl)glycerol 3-phosphate. The latter compound then interacts with a D-glyceraldehyde 3-phosphate and an Indole. The indole interacts with an L-serine through a tryptophan synthase, β subunit dimer resulting in a water molecule and an L-tryptophan. The metabolism of L-tryptophan starts with L-tryptophan being dehydrogenated by a tryptophanase / L-cysteine desulfhydrase resulting in the release of a hydrogen ion, an Indole and a 2-aminoacrylic acid. The latter compound is isomerized into a 2-iminopropanoate. This compound then interacts with a water molecule and a hydrogen ion spontaneously resulting in the release of an Ammonium and a pyruvic acid. The pyruvic acid then interacts with a coenzyme A through a NAD driven pyruvate dehydrogenase complex resulting in the release of a NADH, a carbon dioxide and an Acetyl-CoA